Organism: Dimorphilus gyrociliatus. Proteins placed by automatic annotation (unreviewed entries).

Sub-pathway: AMP from IMP
Step 1 of 2: adenylosuccinate synthase (EC 6.3.4.4). Genes: DGYR_LOCUS9914 (A0A7I8W1J9)
  IMP + L-aspartate + GTP = N(6)-(1,2-dicarboxyethyl)-AMP + GDP + phosphate + 2 H(+) [RHEA:15753]
Step 2 of 2: adenylosuccinate lyase (EC 4.3.2.2). Genes: DGYR_LOCUS2587 (A0A7I8VD88)
  N(6)-(1,2-dicarboxyethyl)-AMP = fumarate + AMP [RHEA:16853]
  (2S)-2-[5-amino-1-(5-phospho-beta-D-ribosyl)imidazole-4-carboxamido]succinate = 5-amino-1-(5-phospho-beta-D-ribosyl)imidazole-4-carboxamide + fumarate [RHEA:23920]

Not placed at a step:
Other members. Genes: DGYR_LOCUS12004 (A0A7I8W853)

Pathway: AMP biosynthesis via de novo pathway (purine metabolism) in Dimorphilus gyrociliatus.
